Organism: Mesocestoides corti. Proteins placed by automatic annotation (unreviewed entries).

Sub-pathway: D-glyceraldehyde 3-phosphate and beta-D-fructose 6-phosphate from D-ribose 5-phosphate and D-xylulose 5-phosphate (non-oxidative stage)
Step 2 of 3: transaldolase (EC 2.2.1.2). Genes: MCOS_LOCUS2172 (A0A0R3U602)
  D-sedoheptulose 7-phosphate + D-glyceraldehyde 3-phosphate = D-erythrose 4-phosphate + beta-D-fructose 6-phosphate [RHEA:17053]

Sub-pathway: D-ribulose 5-phosphate from D-glucose 6-phosphate (oxidative stage)
Step 1 of 3: glucose-6-phosphate dehydrogenase (NADP(+)) (EC 1.1.1.49); glucose-6-phosphate dehydrogenase [NAD(P)(+)] (EC 1.1.1.363). Genes: MCOS_LOCUS1542 (A0A0R3U4G7)
  D-glucose 6-phosphate + NADP(+) = 6-phospho-D-glucono-1,5-lactone + NADPH + H(+) [RHEA:15841]
Step 2 of 3: 6-phosphogluconolactonase (EC 3.1.1.31). Genes: MCOS_LOCUS9471 (A0A0R3UNS9)
  6-phospho-D-glucono-1,5-lactone + H2O = 6-phospho-D-gluconate + H(+) [RHEA:12556]
Step 3 of 3: phosphogluconate dehydrogenase (NADP(+)-dependent, decarboxylating) (EC 1.1.1.44). Genes: MCOS_LOCUS3782 (A0A0R3UA33), MCOS_LOCUS4190 (A0A0R3UB91)
  6-phospho-D-gluconate + NADP(+) = D-ribulose 5-phosphate + CO2 + NADPH [RHEA:10116]

Not placed at a step:
Other members. Genes: MCOS_LOCUS2607 (A0A0R3U716)

Pathway: pentose phosphate pathway (carbohydrate degradation) in Mesocestoides corti.
